Pyrimidine metabolism - Novosphingobium olei
KEGG pathway nol00240
Organism: Novosphingobium olei (Prokaryotes > Bacteria > Alphaproteobacteria > Novosphingobium)
Projected from a reference pathway through KEGG orthologs, so not all of it need apply to this organism.
Only part of this genome's gene assignments is listed here.
Class: Metabolism > Nucleotide metabolism

[Pyrimidine ribonucleotide biosynthesis, UMP => UDP/UTP,CDP/CTP (module M00052, complete in this genome)]
1. UMP <=> UDP. ATP + UMP <=> ADP + UDP (R00158, EC 2.7.4.22). Catalysed by uridylate kinase: pyrH (NSDW_28560).
2. UDP <=> UTP. ATP + UDP <=> ADP + UTP (R00156, EC 2.7.4.6). Catalysed by nucleoside-diphosphate kinase: ndk (NSDW_31350).
3. UTP => CTP. ATP + UTP + Ammonia <=> ADP + Orthophosphate + CTP (R00571, EC 6.3.4.2). Catalysed by CTP synthase: NSDW_17830. Alternatively: ATP + UTP + L-Glutamine + H2O <=> ADP + Orthophosphate + CTP + L-Glutamate (R00573, EC 6.3.4.2). Catalysed by CTP synthase: NSDW_17830.
4. CTP <=> CDP. ATP + CDP <=> ADP + CTP (R00570, EC 2.7.4.6). Catalysed by nucleoside-diphosphate kinase: ndk.

[Pyrimidine deoxyribonucleotide biosynthesis, UDP => dTTP (module M00938, complete in this genome)]
1. UDP => dUDP. Reaction R02018.
2. dUDP <=> dUTP. ATP + dUDP <=> ADP + dUTP (R02331, EC 2.7.4.6). Catalysed by nucleoside-diphosphate kinase: ndk.
3. dUTP => dUMP. dUTP + H2O <=> dUMP + Diphosphate (R02100, EC 3.6.1.23). Catalysed by dUTP diphosphatase: dut (NSDW_03600).
4. dUMP => dTMP. dUMP + 5,10-Methylenetetrahydrofolate <=> Dihydrofolate + dTMP (R02101, EC 2.1.1.45). Catalysed by thymidylate synthase: thyA (NSDW_12120).
5. dTMP => dTDP. ATP + dTMP <=> ADP + dTDP (R02094, EC 2.7.4.9). Catalysed by dTMP kinase: tmk (NSDW_16150).
6. dTDP <=> dTTP. ATP + dTDP <=> ADP + dTTP (R02093, EC 2.7.4.6). Catalysed by nucleoside-diphosphate kinase: ndk.

[Further reactions]
  L-Glutamine => Carbamoyl phosphate. 2 ATP + L-Glutamine + HCO3- + H2O <=> 2 ADP + Orthophosphate + L-Glutamate + Carbamoyl phosphate (R00575, EC 6.3.5.5). Catalysed by carbamoyl-phosphate synthase large subunit: carB (NSDW_19270); carbamoyl-phosphate synthase small subunit: carA (NSDW_19280).
  Carbamoyl phosphate => N-Carbamoyl-L-aspartate. Carbamoyl phosphate + L-Aspartate <=> Orthophosphate + N-Carbamoyl-L-aspartate (R01397, EC 2.1.3.2). Catalysed by aspartate carbamoyltransferase catalytic subunit: NSDW_06470.
  Orotate + 5-Phospho-alpha-D-ribose 1-diphosphate <=> Orotidine 5'-phosphate. Orotidine 5'-phosphate + Diphosphate <=> Orotate + 5-Phospho-alpha-D-ribose 1-diphosphate (R01870, EC 2.4.2.10). Catalysed by orotate phosphoribosyltransferase: pyrE (NSDW_26770).
  Orotidine 5'-phosphate => UMP. Orotidine 5'-phosphate <=> UMP + CO2 (R00965, EC 4.1.1.23). Catalysed by orotidine-5'-phosphate decarboxylase: pyrF (NSDW_17710).
  dUMP => dUDP. ATP + dUMP <=> ADP + dUDP (R02098, EC 2.7.4.9). Catalysed by dTMP kinase: tmk.
  dTTP => dTMP. dTTP + H2O <=> dTMP + Diphosphate (R11323, EC 3.6.1.9). Catalysed by nucleoside triphosphate diphosphatase: mazG (NSDW_16210).
  UTP => UMP. UTP + H2O <=> UMP + Diphosphate (R00662, EC 3.6.1.9). Catalysed by nucleoside triphosphate diphosphatase: mazG.
  CTP => CMP. CTP + H2O <=> CMP + Diphosphate (R00515, EC 3.6.1.9). Catalysed by nucleoside triphosphate diphosphatase: mazG.
  CMP <=> CDP. ATP + CMP <=> ADP + CDP (R00512, EC 2.7.4.25). Catalysed by CMP/dCMP kinase: NSDW_24170.
  dCDP <=> dCTP. ATP + dCDP <=> ADP + dCTP (R02326, EC 2.7.4.6). Catalysed by nucleoside-diphosphate kinase: ndk.
  dCMP <=> dCDP. ATP + dCMP <=> ADP + dCDP (R01665, EC 2.7.4.25). Catalysed by CMP/dCMP kinase: NSDW_24170.
  2'-Deoxy-5-hydroxymethylcytidine-5'-diphosphate => 2'-Deoxy-5-hydroxymethylcytidine-5'-triphosphate. 2'-Deoxy-5-hydroxymethylcytidine-5'-diphosphate + ATP <=> 2'-Deoxy-5-hydroxymethylcytidine-5'-triphosphate + ADP (R00139, EC 2.7.4.6). Catalysed by nucleoside-diphosphate kinase: ndk.
  dCTP => dUTP. dCTP + H2O <=> dUTP + Ammonia (R02325, EC 3.5.4.13). Catalysed by dCTP deaminase: dcd (NSDW_35190).

[Modules complete in this genome]
  Pyrimidine ribonucleotide biosynthesis, UMP => UDP/UTP,CDP/CTP (M00052)
  Pyrimidine deoxyribonucleotide biosynthesis, UDP => dTTP (M00938)
